Aminoacyl-tRNA synthetases in Aristaeella lactis WTE2008

Genome GCF_018118585.1 (Clostridia); 19 of 26 orthologous groups present.

- AlaS, Alanyl-tRNA synthetase (COG0013; EC 6.1.1.7): JYE50_RS01630 (WP_084096549.1, 398 aa), JYE50_RS13700 (WP_283399222.1, 611 aa)
- AsnS, Aspartyl/asparaginyl-tRNA synthetase (COG0017; EC 6.1.1.22): JYE50_RS12085 (WP_084096267.1, 459 aa)
- ArgS, Arginyl-tRNA synthetase (COG0018; EC 6.1.1.19): JYE50_RS10185 (WP_084095597.1, 570 aa)
- AspS, Aspartyl-tRNA synthetase (COG0173; EC 6.1.1.12): JYE50_RS05550 (WP_084094879.1, 593 aa)
- CysS, Cysteinyl-tRNA synthetase (COG0215; EC 6.1.1.16): JYE50_RS14325 (WP_084095632.1, 476 aa)
- GRS1, Glycyl-tRNA synthetase (COG0423; EC 6.1.1.14): JYE50_RS12710 (WP_084096446.1, 459 aa)
- HisS, Histidyl-tRNA synthetase (COG0124; EC 6.1.1.21): JYE50_RS05555 (WP_084094880.1, 421 aa)
- IleS, Isoleucyl-tRNA synthetase (COG0060; EC 6.1.1.5): JYE50_RS08800 (WP_084095169.1, 1041 aa)
- LeuS, Leucyl-tRNA synthetase (COG0495; EC 6.1.1.4): JYE50_RS12040 (WP_084096257.1, 807 aa)
- LysU, Lysyl-tRNA synthetase (class II) (COG1190; EC 6.1.1.6): JYE50_RS01780 (WP_084096522.1, 507 aa)
- MetG, Methionyl-tRNA synthetase (COG0143; EC 6.1.1.10): JYE50_RS06130 (WP_084096902.1, 673 aa)
- PheS, Phenylalanyl-tRNA synthetase alpha subunit (COG0016; EC 6.1.1.20): JYE50_RS06015 (WP_084097510.1, 340 aa)
- PheT, Phenylalanyl-tRNA synthetase beta subunit (COG0072; EC 6.1.1.20): JYE50_RS06010 (WP_084097512.1, 802 aa)
- ProS, Prolyl-tRNA synthetase (COG0442; EC 6.1.1.15): JYE50_RS12405 (WP_084096329.1, 482 aa)
- SerS, Seryl-tRNA synthetase (COG0172; EC 6.1.1.11): JYE50_RS12700 (WP_084096442.1, 426 aa)
- TrpS, Tryptophanyl-tRNA synthetase (COG0180; EC 6.1.1.2): JYE50_RS01710 (WP_084096532.1, 335 aa)
- TyrS, Tyrosyl-tRNA synthetase (COG0162; EC 6.1.1.1): JYE50_RS04110 (WP_084094611.1, 409 aa)
- ThrS, Threonyl-tRNA synthetase (COG0441; EC 6.1.1.3): JYE50_RS07950 (WP_084095021.1, 594 aa)
- ValS, Valyl-tRNA synthetase (COG0525; EC 6.1.1.9): JYE50_RS02800 (WP_283399132.1, 884 aa)
Not found in this genome: GatA (COG0154), GatB (COG0064), GatC (COG0721), GlyS (COG0751), GlyQ (COG0752), LysS (COG1384), SepRS (COG2024)
